Pathway: RNA polymerase - Coccomyxa subellipsoidea
KEGG pathway csl03020
Organism: Coccomyxa subellipsoidea (Eukaryotes > Plants > Green algae > Trebouxiophyceae)
Genes are placed on KEGG's reference pathway by orthology. The organism may not use every step.
Class: Genetic Information Processing > Transcription

[Genes]
* rpoB (CospP_p061): RNA polymerase beta chain [K03043; EC 2.7.7.6]
* rpoC1 (CospP_p062): beta' subunit of RNA polymerase [K03046; EC 2.7.7.6]
* rpoC2 (CospP_p063): beta'' subunit of RNA polymerase [K03046; EC 2.7.7.6]
* rpoA (CospP_p036): alpha subunit of RNA polymerase [K03040; EC 2.7.7.6]
* COCSUDRAFT_54821: RNA polymerase II second largest subunit [K03010; EC 2.7.7.6]
* COCSUDRAFT_26599: beta and beta-prime subunits of DNA dependent RNA-polymerase [K03006; EC 2.7.7.6]
* COCSUDRAFT_31668: DNA-directed RNA polymerase II, 36 kDa polypeptide [K03011]
* COCSUDRAFT_38697: RBP11-like subunits of RNA polymerase [K03008]
* COCSUDRAFT_54196: polymeras-like protein II polypeptide D [K03012]
* COCSUDRAFT_24904: RNA polymerase II subunit B7 [K03015]
* COCSUDRAFT_17601: DNA-directed RNA polymerase II, 14.5 kDa polypeptide [K03017]
* COCSUDRAFT_52414: DNA-directed RNA polymerase III, subunit 2 [K03021; EC 2.7.7.6]
* COCSUDRAFT_38176: beta and beta-prime subunits of DNA dependent RNA-polymerase [K03018; EC 2.7.7.6]
* COCSUDRAFT_56503: RBP11-like subunits of RNA polymerase [K03020]
* COCSUDRAFT_30170: insert subdomain of RNA polymerase alpha subunit [K03027]
* COCSUDRAFT_43175: hypothetical protein [K03023]
* COCSUDRAFT_35994: RNA polymerase Rpc34 [K03025]
* COCSUDRAFT_34898: DNA-directed RNA polymerase II, 19 kDa polypeptide [K03022]
* COCSUDRAFT_28851: hypothetical protein [K03019]
* COCSUDRAFT_30489: beta and beta-prime subunits of DNA dependent RNA-polymerase [K02999; EC 2.7.7.6]
* COCSUDRAFT_83584: hypothetical protein [K03000]
* COCSUDRAFT_41132: hypothetical protein [K03005]
* COCSUDRAFT_23738: DNA-directed RNA polymerase II, 23 kDa polypeptide [K03013]
* COCSUDRAFT_53409: RNA polymerase Rpb6 [K03014]
* COCSUDRAFT_44692: hypothetical protein [K03016]
* COCSUDRAFT_26843: hypothetical protein [K03009]
* COCSUDRAFT_36935: hypothetical protein [K03007]
